L-arginine biosynthesis in Thioclava pacifica DSM 10166

Class: Amino-acid biosynthesis. Proteins placed by automatic annotation (unreviewed entries).

Sub-pathway: N(2)-acetyl-L-ornithine from L-glutamate
Step 1 of 4: amino-acid N-acetyltransferase (EC 2.3.1.1); glutamate N-acetyltransferase (EC 2.3.1.35). Genes: argJ (TP2_06205, A0A074JDB2)
  L-glutamate + acetyl-CoA = N-acetyl-L-glutamate + CoA + H(+) [RHEA:24292]
  N(2)-acetyl-L-ornithine + L-glutamate = N-acetyl-L-glutamate + L-ornithine [RHEA:15349]
Step 2 of 4: acetylglutamate kinase (EC 2.7.2.8). Genes: argB (TP2_07480, A0A074JTV0)
  N-acetyl-L-glutamate + ATP = N-acetyl-L-glutamyl 5-phosphate + ADP [RHEA:14629]
Step 3 of 4: N-acetyl-gamma-glutamyl-phosphate reductase (EC 1.2.1.38). Genes: argC (TP2_07230, A0A074J5I1)
  N-acetyl-L-glutamate 5-semialdehyde + phosphate + NADP(+) = N-acetyl-L-glutamyl 5-phosphate + NADPH + H(+) [RHEA:21588]
Step 4 of 4: acetylornithine transaminase (EC 2.6.1.11). Genes: argD (TP2_07825, A0A074J8D6)
  N(2)-acetyl-L-ornithine + 2-oxoglutarate = N-acetyl-L-glutamate 5-semialdehyde + L-glutamate [RHEA:18049]

Sub-pathway: carbamoyl phosphate from bicarbonate
Step 1 of 1: carbamoyl-phosphate synthase (glutamine-hydrolyzing) (EC 6.3.5.5). Genes: carA (TP2_07690, A0A074J8B3)
  hydrogencarbonate + L-glutamine + 2 ATP + H2O = carbamoyl phosphate + L-glutamate + 2 ADP + phosphate + 2 H(+) [RHEA:18633]
  L-glutamine + H2O = L-glutamate + NH4(+) [RHEA:15889]
Step 1 of 1: carbamoyl-phosphate synthase (glutamine-hydrolyzing) (EC 6.3.5.5); carbamoyl-phosphate synthase (ammonia) (EC 6.3.4.16). Genes: carB (TP2_08880, A0A074JB23)
  hydrogencarbonate + L-glutamine + 2 ATP + H2O = carbamoyl phosphate + L-glutamate + 2 ADP + phosphate + 2 H(+) [RHEA:18633]
  hydrogencarbonate + NH4(+) + 2 ATP = carbamoyl phosphate + 2 ADP + phosphate + 2 H(+) [RHEA:18029]

Sub-pathway: L-arginine from L-ornithine and carbamoyl phosphate
Step 2 of 3: argininosuccinate synthase (EC 6.3.4.5). Genes: argG (TP2_06150, A0A074JG09)
  L-citrulline + L-aspartate + ATP = 2-(N(omega)-L-arginino)succinate + AMP + diphosphate + H(+) [RHEA:10932]
Step 3 of 3: argininosuccinate lyase (EC 4.3.2.1). Genes: argH (TP2_08495, A0A074JBL8)
  2-(N(omega)-L-arginino)succinate = fumarate + L-arginine [RHEA:24020]
